Protoporphyrin-IX biosynthesis in Alaudala cheleensis

Class: Porphyrin-containing compound metabolism. Proteins placed by automatic annotation (unreviewed entries).

Sub-pathway: 5-aminolevulinate from glycine
Step 1 of 1: 5-aminolevulinate synthase (EC 2.3.1.37). Genes: Alas1 (ALACHE_R00475, A0A7L2CDL0)
  succinyl-CoA + glycine + H(+) = 5-aminolevulinate + CO2 + CoA [RHEA:12921]

Sub-pathway: coproporphyrinogen-III from 5-aminolevulinate
Step 1 of 4: porphobilinogen synthase (EC 4.2.1.24). Genes: Alad (ALACHE_R01603, A0A7L2CD03)
  2 5-aminolevulinate = porphobilinogen + 2 H2O + H(+) [RHEA:24064]
Step 2 of 4: hydroxymethylbilane synthase (EC 2.5.1.61). Genes: Hmbs (ALACHE_R09067, A0A7L2BR08)
  4 porphobilinogen + H2O = hydroxymethylbilane + 4 NH4(+) [RHEA:13185]
Step 3 of 4: uroporphyrinogen-III synthase (EC 4.2.1.75). Genes: Uros (ALACHE_R02097, A0A7L2BRX2)
  hydroxymethylbilane = uroporphyrinogen III + H2O [RHEA:18965]
Step 4 of 4: uroporphyrinogen decarboxylase (EC 4.1.1.37). Genes: Urod (ALACHE_R01572, A0A7L2C3Q4)
  uroporphyrinogen III + 4 H(+) = coproporphyrinogen III + 4 CO2 [RHEA:19865]
  uroporphyrinogen I + 4 H(+) = coproporphyrinogen I + 4 CO2 [RHEA:31239]

Sub-pathway: protoporphyrinogen-IX from coproporphyrinogen-III (O2 route)
Step 1 of 1: coproporphyrinogen oxidase (EC 1.3.3.3). Genes: Cpox (ALACHE_R12167, A0A7L2C7C4)
  coproporphyrinogen III + O2 + 2 H(+) = protoporphyrinogen IX + 2 CO2 + 2 H2O [RHEA:18257]
